Phosphatidylethanolamine biosynthesis in Dentipellis fragilis

Class: Phospholipid metabolism. Proteins placed by automatic annotation (unreviewed entries).

Sub-pathway: phosphatidylethanolamine from CDP-diacylglycerol
Step 2 of 2: phosphatidylserine decarboxylase (EC 4.1.1.65). Genes: PSD2 (EVG20_g8340, A0A4Y9Y928), PSD1 (EVG20_g4433, A0A4Y9YWH2), PSD2 (EVG20_g3972, A0A4Y9YXN6)
  a 1,2-diacyl-sn-glycero-3-phospho-L-serine + H(+) = a 1,2-diacyl-sn-glycero-3-phosphoethanolamine + CO2 [RHEA:20828]
